A KEGG organism pathway
Organism: Allobosea sp. Tri-49 (Prokaryotes > Bacteria > Alphaproteobacteria > Allobosea)
Genes are placed on KEGG's reference pathway by orthology. The organism may not use every step.

Reaction sequence 1
(1) UDP-glucose => UDP-glucuronate. UDP-glucose + H2O + 2 NAD+ <=> UDP-glucuronate + 2 NADH + 2 H+ (R00286, EC 1.1.1.22). Catalysed by UDPglucose 6-dehydrogenase: BLM15_13110.
(2) UDP-glucuronate <=> UDP-D-galacturonate (R01385, EC 5.1.3.6). Catalysed by UDP-glucuronate 4-epimerase: BLM15_01030.

Further reactions
  L-Gulonate <=> L-Gulono-1,4-lactone. L-Gulono-1,4-lactone + H2O <=> L-Gulonate (R02933, EC 3.1.1.17). Catalysed by gluconolactonase: BLM15_05275, BLM15_09350, BLM15_13265, BLM15_18290, BLM15_19835, BLM15_20890, BLM15_25185.
  L-Galactose => L-Galactono-1,4-lactone. L-Galactose + NAD+ <=> L-Galactono-1,4-lactone + NADH + H+ (R07675, EC 1.1.1.122). Catalysed by D-threo-aldose 1-dehydrogenase: BLM15_22795.
  D-Glucuronolactone <=> D-Glucarate. D-Glucuronolactone + NAD+ + 2 H2O <=> D-Glucarate + NADH + H+ (R02957, EC 1.2.1.3). Catalysed by aldehyde dehydrogenase (NAD+): BLM15_09405, BLM15_11325, BLM15_13615, BLM15_16950.
  5-Dehydro-4-deoxy-D-glucarate <=> 2,5-Dioxopentanoate. 5-Dehydro-4-deoxy-D-glucarate <=> 2,5-Dioxopentanoate + H2O + CO2 (R02279, EC 4.2.1.41). Catalysed by 5-dehydro-4-deoxyglucarate dehydratase: BLM15_28030.
  2,5-Dioxopentanoate <=> 2-Oxoglutarate. 2,5-Dioxopentanoate + NADP+ + H2O <=> 2-Oxoglutarate + NADPH + H+ (R00264, EC 1.2.1.3). Catalysed by aldehyde dehydrogenase (NAD+): BLM15_09405, BLM15_11325, BLM15_13615, BLM15_16950.
  5-Dehydro-4-deoxy-D-glucarate <=> 2-Hydroxy-3-oxopropanoate + Pyruvate. 5-Dehydro-4-deoxy-D-glucarate <=> Pyruvate + 2-Hydroxy-3-oxopropanoate (R02754, EC 4.1.2.20). Catalysed by 2-dehydro-3-deoxyglucarate aldolase: BLM15_28145.
  2-Hydroxy-3-oxopropanoate + Pyruvate <=> 2-Dehydro-3-deoxy-D-glucarate (R03277, EC 4.1.2.20). Catalysed by 2-dehydro-3-deoxyglucarate aldolase: BLM15_28145.
  2-Dehydro-3-deoxy-L-arabinonate <=> 2,5-Dioxopentanoate. 2-Dehydro-3-deoxy-L-arabinonate <=> 2,5-Dioxopentanoate + H2O (R02278, EC 4.2.1.43). Catalysed by 2-keto-3-deoxy-L-arabinonate dehydratase: BLM15_13485, BLM15_28230.
  D-Galactaro-1,4-lactone <=> 5-Dehydro-4-deoxy-D-glucarate (R10847, EC 5.5.1.27). Catalysed by D-galactarolactone cycloisomerase: BLM15_17215, BLM15_23225.
  3-Dehydro-L-gulonate => 3-Dehydro-L-gulonate 6-phosphate. 3-Dehydro-L-gulonate + ATP <=> 3-Dehydro-L-gulonate 6-phosphate + ADP (R07127, EC 2.7.1.53). Catalysed by L-xylulokinase: BLM15_24225.

The pathway described above: Ascorbate and aldarate metabolism - Allobosea sp. Tri-49
KEGG pathway boi00053
Class: Metabolism > Carbohydrate metabolism

Modules complete in this genome
  UDP-GlcA/GalA biosynthesis, UDP-Glc => UDP-GlcA => UDP-GalA (M00999)
